One subsystem of EMBL GEMs Streptomyces niveus SCSIO 3406, a genome-scale metabolic model of Streptomyces niveus SCSIO 3406: 13 reactions and 9 genes.
The model file names no subsystems; reactions are grouped by the subsystem or pathway that their identifiers have in BiGG, VMH, KEGG or MetaCyc, so a group may be only a fragment of its pathway.

1. Palmitoyl CoA desaturase  n C160CoA   n C161CoA, EC 1.14.19.1
   H+ + NADPH + O2 + Palmitoyl-CoA (n-C16:0CoA) => 2 H2O + Hexadecenoyl-CoA (n-C16:1CoA) + NADP+  (cytosol)
   Genes: WP_078078997.1

2. Stearoyl CoA desaturase  n C180CoA   n C181CoA, EC 1.14.19.1
   H+ + NADPH + O2 + Stearoyl-CoA (n-C18:0CoA) => 2 H2O + NADP+ + Octadecenoyl-CoA (n-C18:1CoA)  (cytosol)
   Genes: WP_078074159.1

3. FAO10
   ATP + 9 CoA + 7 FAD + 8 H2O + 8 NAD+ + Octadecenoate (n-C18:1) => 9 Acetyl-CoA + AMP + 7 FADH2 + 8 H+ + 8 NADH + Diphosphate  (cytosol)
   Genes: WP_078074151.1 and WP_078074152.1 and WP_078075041.1 and WP_078078240.1

4. FAO11
   ATP + 8 CoA + 6 FAD + 7 H2O + Hexadecenoate (n-C16:1) + 7 NAD+ => 8 Acetyl-CoA + AMP + 6 FADH2 + 7 H+ + 7 NADH + Diphosphate  (cytosol)
   Genes: WP_078074151.1 and WP_078074152.1 and WP_078075041.1 and WP_078078240.1

5. Fatty acid synthase  n C140, EC 2.3.1.85
   Dodecanoate (n-C12:0) + 3 H+ + Malonyl-CoA + 2 NADPH => CO2 + CoA + H2O + 2 NADP+ + Tetradecanoate (n-C14:0)  (cytosol)
   Genes: WP_078077493.1

6. Fatty acid oxidation (tetradecanoate)
   ATP + 7 CoA + 6 FAD + 6 H2O + 6 NAD+ + Tetradecanoate (n-C14:0) => 7 Acetyl-CoA + AMP + 6 FADH2 + 6 H+ + 6 NADH + Diphosphate  (cytosol)
   Genes: WP_078074151.1 and WP_078074152.1 and WP_078075041.1 and WP_078078240.1

7. Malonyl-CoA Decarboxylase cytoplasmic, EC 4.1.1.9
   H+ + Malonyl-CoA => Acetyl-CoA + CO2  (cytosol)
   Genes: WP_078074711.1

8. PLCD
   H2O + Phosphatidyl 1D myo inositol => 1,2-Diacyl-sn-glycerol (dihexadecanoyl, n-C16:0) + H+ + 1D-myo-Inositol 1-phosphate  (cytosol)
   Genes: WP_078074930.1

9. PLIPA1E160, EC 3.1.1.32
   H2O + Phosphatidylethanolamine (dihexadecanoyl, n-C16:0) => 2-Acyl-sn-glycero-3-phosphoethanolamine (n-C16:0) + H+ + Hexadecanoate (n-C16:0)  (cytosol)

10. Fatty acid oxidation (n-C16:0)
   ATP + 8 CoA + 7 FAD + 7 H2O + Hexadecanoate (n-C16:0) + 7 NAD+ => 8 Acetyl-CoA + AMP + 7 FADH2 + 7 H+ + 7 NADH + Diphosphate  (cytosol)
   Genes: WP_078074151.1 and WP_078074152.1 and WP_078075041.1 and WP_078078240.1

11. PLIPA1E180, EC 3.1.1.32
   H2O + Phosphatidylethanolamine (dioctadecanoyl, n-C18:0) => 2-Acyl-sn-glycero-3-phosphoethanolamine (n-C18:0) + H+ + Octadecanoate (n-C18:0)  (cytosol)

12. Fatty acid oxidation (octadecanoate)
   ATP + 9 CoA + 8 FAD + 8 H2O + 8 NAD+ + Octadecanoate (n-C18:0) => 9 Acetyl-CoA + AMP + 8 FADH2 + 8 H+ + 8 NADH + Diphosphate  (cytosol)
   Genes: WP_078074151.1 and WP_078074152.1 and WP_078075041.1 and WP_078078240.1

13. FAS200
   3 H+ + Malonyl-CoA + 2 NADPH + Octadecanoate (n-C18:0) => CO2 + CoA + H2O + 2 NADP+ + Arachidic acid  (cytosol)

Subsystem: Fatty Acid Metabolism